Organism: Micromonospora carbonacea. Proteins placed by automatic annotation (unreviewed entries).

Sub-pathway: chorismate from D-erythrose 4-phosphate and phosphoenolpyruvate
Step 1 of 7: 3-deoxy-7-phosphoheptulonate synthase (EC 2.5.1.54). Genes: GA0070563_105415 (A0A1C4Y742), GA0070563_11469 (A0A1C5AL00), GA0070563_11724 (A0A1C5ARA9)
  D-erythrose 4-phosphate + phosphoenolpyruvate + H2O = 7-phospho-2-dehydro-3-deoxy-D-arabino-heptonate + phosphate [RHEA:14717]
Step 2 of 7: 3-dehydroquinate synthase (EC 4.2.3.4). Genes: aroB (GA0070563_11891, A0A1C5ASV4)
  7-phospho-2-dehydro-3-deoxy-D-arabino-heptonate = 3-dehydroquinate + phosphate [RHEA:21968]
Step 3 of 7: 3-dehydroquinate dehydratase (EC 4.2.1.10). Genes: aroQ (GA0070563_11890, A0A1C5ASX3), aroQ (GA0070563_12113, A0A1C5AV46)
  3-dehydroquinate = 3-dehydroshikimate + H2O [RHEA:21096]
Step 5 of 7: shikimate kinase (EC 2.7.1.71). Genes: aroK (GA0070563_11894, A0A1C5ATF6)
  shikimate + ATP = 3-phosphoshikimate + ADP + H(+) [RHEA:13121]
Step 6 of 7: 3-phosphoshikimate 1-carboxyvinyltransferase (EC 2.5.1.19). Genes: aroA (GA0070563_101705, A0A1C4URN0), aroA (GA0070563_105441, A0A1C4Y8D1)
  3-phosphoshikimate + phosphoenolpyruvate = 5-O-(1-carboxyvinyl)-3-phosphoshikimate + phosphate [RHEA:21256]
Step 7 of 7: chorismate synthase (EC 4.2.3.5). Genes: aroC (GA0070563_11895, A0A1C5ASY2)
  5-O-(1-carboxyvinyl)-3-phosphoshikimate = chorismate + phosphate [RHEA:21020]

Pathway: chorismate biosynthesis (metabolic intermediate biosynthesis) in Micromonospora carbonacea.
